Organism: Gossypium arboreum
Source: PlantGSEA

Genes (105):
- Cotton_A_00078
- Cotton_A_00244
- Cotton_A_00495
- Cotton_A_00716
- Cotton_A_01586
- Cotton_A_01604
- Cotton_A_02022
- Cotton_A_02255
- Cotton_A_02386
- Cotton_A_02427
- Cotton_A_02431
- Cotton_A_02432
- Cotton_A_02580
- Cotton_A_02872
- Cotton_A_02899
- Cotton_A_03116
- Cotton_A_03850
- Cotton_A_03901
- Cotton_A_04086
- Cotton_A_04194
- Cotton_A_04195
- Cotton_A_04218
- Cotton_A_04567
- Cotton_A_04639
- Cotton_A_05288
- Cotton_A_06136
- Cotton_A_06287
- Cotton_A_06514
- Cotton_A_07843
- Cotton_A_08006
- Cotton_A_08036
- Cotton_A_08090
- Cotton_A_08473
- Cotton_A_08878
- Cotton_A_09408
- Cotton_A_09628
- Cotton_A_09803
- Cotton_A_10136
- Cotton_A_10577
- Cotton_A_11664
- Cotton_A_11767
- Cotton_A_12269
- Cotton_A_12320
- Cotton_A_12453
- Cotton_A_12519
- Cotton_A_12761
- Cotton_A_13053
- Cotton_A_13090
- Cotton_A_14297
- Cotton_A_14422
- Cotton_A_15264
- Cotton_A_15756
- Cotton_A_16226
- Cotton_A_16631
- Cotton_A_16690
- Cotton_A_17240
- Cotton_A_17999
- Cotton_A_18193
- Cotton_A_19492
- Cotton_A_19590
- Cotton_A_19679
- Cotton_A_20012
- Cotton_A_20027
- Cotton_A_20053
- Cotton_A_20371
- Cotton_A_21052
- Cotton_A_21226
- Cotton_A_22202
- Cotton_A_22217
- Cotton_A_22798
- Cotton_A_22905
- Cotton_A_23157
- Cotton_A_23486
- Cotton_A_23741
- Cotton_A_24285
- Cotton_A_24827
- Cotton_A_24841
- Cotton_A_27209
- Cotton_A_27700
- Cotton_A_27785
- Cotton_A_28042
- Cotton_A_28356
- Cotton_A_28386
- Cotton_A_28760
- Cotton_A_28906
- Cotton_A_29424
- Cotton_A_29556
- Cotton_A_30048
- Cotton_A_30338
- Cotton_A_30926
- Cotton_A_31121
- Cotton_A_32273
- Cotton_A_32420
- Cotton_A_32907
- Cotton_A_33882
- Cotton_A_34433
- Cotton_A_35155
- Cotton_A_35542
- Cotton_A_35661
- Cotton_A_35809
- Cotton_A_36565
- Cotton_A_37290
- Cotton_A_37617
- Cotton_A_39060
- Cotton_A_41004

Gene set: UBIQUITIN_MEDIATED_PROTEOLYSIS
ko04120 Ubiquitin mediated proteolysis
